Pathway: Carbon fixation pathways in prokaryotes - Acinetobacter variabilis
KEGG pathway avb00720
Organism: Acinetobacter variabilis (Prokaryotes > Bacteria > other Gammaproteobacteria > Acinetobacter)
Projected from a reference pathway through KEGG orthologs, so not all of it need apply to this organism.
Class: Metabolism > Energy metabolism

Phosphate acetyltransferase-acetate kinase pathway, acetyl-CoA => acetate (module M00579, complete in this genome)
Step 1: Acetyl-CoA <=> Acetyl phosphate. Acetyl-CoA + Orthophosphate <=> CoA + Acetyl phosphate (R00230, EC 2.3.1.8). Catalysed by phosphate acetyltransferase: pta (RYU24_26190).
Step 2: Acetyl phosphate <=> Acetate. ATP + Acetate <=> ADP + Acetyl phosphate (R00315, EC 2.7.2.1). Catalysed by acetate kinase: ackA (RYU24_26180).

Reductive citrate cycle (Arnon-Buchanan cycle) (module M00173, partly present)
Step 1: Acetyl-CoA => Pyruvate. Reaction R01196 or R10866. No gene is listed for this step.
Step 2: Pyruvate => Phosphoenolpyruvate. ATP + Pyruvate + H2O <=> AMP + Phosphoenolpyruvate + Orthophosphate (R00199, EC 2.7.9.2). Catalysed by pyruvate, water dikinase: ppsA (RYU24_13140).
Step 3: Phosphoenolpyruvate => Oxaloacetate. Orthophosphate + Oxaloacetate <=> H2O + Phosphoenolpyruvate + CO2 (R00345, EC 4.1.1.31). Catalysed by phosphoenolpyruvate carboxylase: ppc (RYU24_00410).
Step 4: Oxaloacetate => (S)-Malate. (S)-Malate + NAD+ <=> Oxaloacetate + NADH + H+ (R00342, EC 1.1.1.37). Catalysed by malate dehydrogenase: mdh (RYU24_05090).
Step 5: (S)-Malate <=> Fumarate. (S)-Malate <=> Fumarate + H2O (R01082, EC 4.2.1.2). Catalysed by fumarate hydratase, class I: fumA (RYU24_26210); fumarate hydratase, class II: fumC (RYU24_16870).
Step 6: Fumarate <=> Succinate. Quinone + Succinate <=> Hydroquinone + Fumarate (R02164, EC 1.3.5.1). Catalysed by succinate dehydrogenase flavoprotein subunit: sdhA (RYU24_21910); succinate dehydrogenase iron-sulfur subunit: sdhB (RYU24_21900); succinate dehydrogenase cytochrome b subunit: sdhC (RYU24_21930); succinate dehydrogenase membrane anchor subunit: sdhD (RYU24_21920).
Step 7: Succinate => Succinyl-CoA. ATP + Succinate + CoA <=> ADP + Orthophosphate + Succinyl-CoA (R00405, EC 6.2.1.5). Catalysed by succinyl-CoA synthetase alpha subunit: RYU24_21850; succinyl-CoA synthetase beta subunit: sucC (RYU24_21860).
Step 8: Succinyl-CoA => 2-Oxoglutarate. Reaction R01197. No gene is listed for this step.
Step 9: 2-Oxoglutarate => Isocitrate. Isocitrate + NADP+ <=> 2-Oxoglutarate + CO2 + NADPH + H+ (R00267, EC 1.1.1.42). Catalysed by isocitrate dehydrogenase: icd2 (RYU24_19730).
Step 10: Isocitrate => cis-Aconitate. Isocitrate <=> cis-Aconitate + H2O (R01900, EC 4.2.1.3). Catalysed by aconitate hydratase 2 / 2-methylisocitrate dehydratase: acnB (RYU24_14060).
Step 11: cis-Aconitate => Citrate. Citrate <=> cis-Aconitate + H2O (R01325, EC 4.2.1.3). Catalysed by aconitate hydratase 2 / 2-methylisocitrate dehydratase: acnB.
Step 12: Citrate => (3S)-Citryl-CoA. Reaction R01322. No gene is listed for this step.
Step 13: (3S)-Citryl-CoA => Oxaloacetate + Acetyl-CoA. Reaction R00354. No gene is listed for this step.

Further reactions
* Acetyl-CoA => Malonyl-CoA. ATP + Acetyl-CoA + HCO3- <=> ADP + Orthophosphate + Malonyl-CoA (R00742, EC 6.4.1.2). Catalysed by acetyl-CoA carboxylase, biotin carboxylase subunit: accC (RYU24_16980); acetyl-CoA carboxylase carboxyl transferase subunit alpha: accA (RYU24_06310); acetyl-CoA carboxylase carboxyl transferase subunit beta: accD (RYU24_24790); acetyl-CoA carboxylase biotin carboxyl carrier protein: accB (RYU24_16970).
* Acetoacetyl-CoA => Acetyl-CoA. 2 Acetyl-CoA <=> CoA + Acetoacetyl-CoA (R00238, EC 2.3.1.9). Catalysed by acetyl-CoA C-acetyltransferase: fadA_1 (RYU24_06790), thlA_1 (RYU24_06850), fadI (RYU24_12840), thlA_2 (RYU24_15230).
* 10-Formyltetrahydrofolate => 5,10-Methenyltetrahydrofolate. 5,10-Methenyltetrahydrofolate + H2O <=> 10-Formyltetrahydrofolate + H+ (R01655, EC 3.5.4.9). Catalysed by methylenetetrahydrofolate dehydrogenase (NADP+) / methenyltetrahydrofolate cyclohydrolase: folD (RYU24_21690).
* 5,10-Methenyltetrahydrofolate => 5,10-Methylenetetrahydrofolate. 5,10-Methylenetetrahydrofolate + NADP+ <=> 5,10-Methenyltetrahydrofolate + NADPH (R01220, EC 1.5.1.5). Catalysed by methylenetetrahydrofolate dehydrogenase (NADP+) / methenyltetrahydrofolate cyclohydrolase: folD.
* 5,10-Methylenetetrahydrofolate => 5-Methyltetrahydrofolate. 5-Methyltetrahydrofolate + NAD+ <=> 5,10-Methylenetetrahydrofolate + NADH + H+ (R07168, EC 1.5.1.54). Catalysed by methylenetetrahydrofolate reductase (NADH): metF (RYU24_09200).
* Acetate => Acetyl-CoA. ATP + Acetate + CoA <=> AMP + Diphosphate + Acetyl-CoA (R00235, EC 6.2.1.1). Catalysed by acetyl-CoA synthetase: acsA2 (RYU24_28850), RYU24_13280.

Modules complete in this genome
* Phosphate acetyltransferase-acetate kinase pathway, acetyl-CoA => acetate (M00579)
